Organism: Scheffersomyces stipitis CBS 6054. Proteins placed by automatic annotation (unreviewed entries).

Sub-pathway: CTP from cytidine
Step 1 of 3: uridine/cytidine kinase (EC 2.7.1.48). Genes: URK1 (PICST_81319, A3LPT4)
  uridine + ATP = UMP + ADP + H(+) [RHEA:16825]
  cytidine + ATP = CMP + ADP + H(+) [RHEA:24674]

Pathway: CTP biosynthesis via salvage pathway (pyrimidine metabolism) in Scheffersomyces stipitis CBS 6054.
